Galactose metabolism - Weeksella virosa
KEGG pathway wvi00052
Organism: Weeksella virosa (Prokaryotes > Bacteria > Bacteroidota > Weeksella)
Genes are placed on KEGG's reference pathway by orthology. The organism may not use every step.
Class: Metabolism > Carbohydrate metabolism

Reactions:
  UDP-alpha-D-galactose <=> UDP-glucose. UDP-glucose <=> UDP-alpha-D-galactose (R00291, EC 5.1.3.2). Catalysed by UDP-glucose 4-epimerase: Weevi_0515.
  D-Tagatose 6-phosphate <=> D-Tagatose 1,6-bisphosphate. D-Tagatose 6-phosphate + ATP <=> D-Tagatose 1,6-bisphosphate + ADP (R03236, EC 2.7.1.11). Catalysed by 6-phosphofructokinase 1: Weevi_1531.
  D-Tagatose 6-phosphate <=> D-Tagatose 1,6-bisphosphate. CTP + D-Tagatose 6-phosphate <=> CDP + D-Tagatose 1,6-bisphosphate (R03237, EC 2.7.1.11). Catalysed by 6-phosphofructokinase 1: Weevi_1531.
  D-Tagatose 6-phosphate <=> D-Tagatose 1,6-bisphosphate. UTP + D-Tagatose 6-phosphate <=> UDP + D-Tagatose 1,6-bisphosphate (R03238, EC 2.7.1.11). Catalysed by 6-phosphofructokinase 1: Weevi_1531.
  D-Tagatose 6-phosphate <=> D-Tagatose 1,6-bisphosphate. ITP + D-Tagatose 6-phosphate <=> IDP + D-Tagatose 1,6-bisphosphate (R03239, EC 2.7.1.11). Catalysed by 6-phosphofructokinase 1: Weevi_1531.
  D-Glucose 1-phosphate <=> alpha-D-Glucose 6-phosphate (R00959, EC 5.4.2.2). Catalysed by phosphoglucomutase: Weevi_0576.
